# mTOR signaling pathway - Felis catus (domestic cat)
KEGG pathway fca04150
Organism: Felis catus (domestic cat) (Eukaryotes > Animals > Mammals > Carnivora)
Projected from a reference pathway through KEGG orthologs, so not all of it need apply to this organism.
Class: Environmental Information Processing > Signal transduction

The mammalian (mechanistic) target of rapamycin (mTOR) is a highly conserved serine/threonine protein kinase, which exists in two complexes termed mTOR complex 1 (mTORC1) and 2 (mTORC2). mTORC1 contains mTOR, Raptor, PRAS40, Deptor, mLST8, Tel2 and Tti1. mTORC1 is activated by the presence of growth factors, amino acids, energy status, stress and oxygen levels to regulate several biological processes, including lipid metabolism, autophagy, protein synthesis and ribosome biogenesis. On the other hand, mTORC2, which consists of mTOR, mSin1, Rictor, Protor, Deptor, mLST8, Tel2 and Tti1, responds to growth factors and controls cytoskeletal organization, metabolism and survival.

## Interactions and regulation (reference wiring, genes placed by orthology)
- Key: -> activation, -| inhibition, => induced expression, =| repressed expression, --- binding, -+- dissociation, ..> indirect effect, -/- lost interaction, ... state change.
- L-Leucine -| SESN2
- SESN2 -| MIOS group (MIOS, SEH1L, WDR24, WDR59, SEC13)
- MIOS group -| DEPDC5/NPRL2/NPRL3
- DEPDC5/NPRL2/NPRL3 -| RRAGB/RRAGA
- RRAGB/RRAGA --- RRAGD/RRAGC
- L-Arginine -| CASTOR1
- CASTOR1 -| MIOS group
- CASTOR1 --- CASTOR2
- SLC7A5 --- SLC3A2
- AMP -> PRKAA2/PRKAA1
- PRKAA2/PRKAA1 -> the complex of TSC1/TSC2 + TBC1D7 (phosphorylation)
- PRKAA2/PRKAA1 -| MTOR (phosphorylation)
- the complex of TSC1/TSC2 + TBC1D7 -| RHEB
- RHEB -> MTOR
- MTOR --- MLST8; TELO2; RPTOR; TTI1
- MTOR -> CLIP1; GRB10; LPIN1/LPIN3/LPIN2; RPS6KB2/RPS6KB1 (phosphorylation)
- MTOR -| ULK1/ULK2; EIF4EBP1 (phosphorylation)
- TELO2 --- TTI1
- EIF4EBP1 -| EIF4E/EIF4E2/EIF4E1B
- RPS6KB2/RPS6KB1 -> EIF4B; RPS6/101089756 [RP-S6e] (phosphorylation)
- the complex of STK11 + STRADA/STRADB + CAB39L/CAB39 -> PRKAA2/PRKAA1 (phosphorylation)
- SLC38A9 -> LAMTOR1 group (LAMTOR1, LAMTOR2, LAMTOR3, LAMTOR4, LAMTOR5)
- LAMTOR1 group -> the complex of RRAGB/RRAGA + RRAGD/RRAGC
- the complex of RRAGB/RRAGA + RRAGD/RRAGC -> MTOR
- ATP6V1A group (ATP6V1A, ATP6V1B1, ATP6V1B2, ATP6V1C1, ATP6V1C2, ATP6V1D, ATP6V1E2, ATP6V1E1, ATP6V1F, ATP6V1G2, ATP6V1G3, ATP6V1G1, ATP6V1H) -> LAMTOR1 group
- FNIP1/FNIP2 --- FLCN
- the complex of FLCN + FNIP1/FNIP2 -> the complex of RRAGB/RRAGA + RRAGD/RRAGC
- SKP2 -| RRAGB/RRAGA (ubiquitination)
- RNF152 -| RRAGB/RRAGA (ubiquitination)
- WNT1 group (WNT1, WNT2, WNT2B, WNT3, WNT3A, WNT4, WNT5B, WNT5A, WNT6, WNT7A, WNT7B, WNT8A, WNT8B, WNT9B, WNT9A, WNT10A, WNT10B, WNT11, WNT16) -> the complex of FZD1 group (FZD1, FZD7, FZD2, FZD3, FZD4, FZD8, FZD5, FZD6, FZD9, FZD10) + LRP5/LRP6
- the complex of FZD1 group + LRP5/LRP6 -> DVL2/DVL1/DVL3
- DVL2/DVL1/DVL3 -| GSK3B
- GSK3B -> the complex of TSC1/TSC2 + TBC1D7 (phosphorylation)
- TNF -> TNFRSF1A
- TNFRSF1A -> IKBKB
- IKBKB -| the complex of TSC1/TSC2 + TBC1D7 (phosphorylation)
- FZD1 group --- LRP5/LRP6
- DDIT4 -> the complex of TSC1/TSC2 + TBC1D7
- DEPTOR -| MTOR
- PTEN -| Phosphatidylinositol-3,4,5-trisphosphate (phosphorylation)
- Phosphatidylinositol-3,4,5-trisphosphate -> PDPK1
- PDPK1 -> AKT1/AKT3/AKT2 (phosphorylation)
- AKT1/AKT3/AKT2 -> CHUK
- AKT1/AKT3/AKT2 -| AKT1S1; the complex of TSC1/TSC2 + TBC1D7 (phosphorylation)
- AKT1S1 -| RPTOR; MTOR
- CHUK -> MTOR (phosphorylation)
- MTOR --- RICTOR
- MTOR -> RHOA; PRKCA/PRKCB/PRKCG; SGK1 (phosphorylation)
- RICTOR --- MAPKAP1; PRR5/PRR5L
- IGF1/INS -> IGF1R/INSR
- IGF1R/INSR -> GRB2; IRS1
- GRB2 -> SOS1/SOS2
- SOS1/SOS2 -> HRAS/KRAS/NRAS
- HRAS/KRAS/NRAS -> BRAF/RAF1
- BRAF/RAF1 -> MAP2K1/MAP2K2 (phosphorylation)
- MAP2K1/MAP2K2 -> MAPK1/MAPK3 (phosphorylation)
- MAPK1/MAPK3 -> RPS6KA3 group (RPS6KA3, RPS6KA1, RPS6KA2, RPS6KA6) (phosphorylation)
- MAPK1/MAPK3 -| the complex of TSC1/TSC2 + TBC1D7 (phosphorylation)
- RPS6KA3 group -| the complex of TSC1/TSC2 + TBC1D7 (phosphorylation)
- IRS1 -> PIK3CD group (PIK3CD, PIK3CB, PIK3CA, PIK3R1, PIK3R3, PIK3R2) (phosphorylation)
- PIK3CD group -> Phosphatidylinositol-3,4,5-trisphosphate
- PIK3CD group -> MTOR (phosphorylation)
- GRB10 -| IGF1R/INSR
- RPS6KB2/RPS6KB1 -| IRS1 (phosphorylation)

## Genes
- SLC7A5 (101090409): large neutral amino acids transporter small subunit 1 [K13780]
- SLC3A2 (101093546): 4F2 cell-surface antigen heavy chain [K06519]
- SLC38A9 (101088979): sodium-coupled neutral amino acid transporter 9 isoform X1 [K14995]
- ATP6V1A (101091723): V-type proton ATPase catalytic subunit A [K02145; EC 7.1.2.2]
- ATP6V1B1 (101098295): V-type proton ATPase subunit B, kidney isoform [K02147]
- ATP6V1B2 (101092601): V-type proton ATPase subunit B, brain isoform [K02147]
- ATP6V1C1 (101084001): V-type proton ATPase subunit C 1 [K02148]
- ATP6V1C2 (101086301): LOW QUALITY PROTEIN: V-type proton ATPase subunit C 2 [K02148]
- ATP6V1D (101091205): V-type proton ATPase subunit D isoform X1 [K02149]
- ATP6V1E2 (101101208): V-type proton ATPase subunit E 2 [K02150]
- ATP6V1E1 (101081815): V-type proton ATPase subunit E 1 [K02150]
- ATP6V1F (101081968): V-type proton ATPase subunit F [K02151]
- ATP6V1G2 (101084539): V-type proton ATPase subunit G 2 isoform X1 [K02152]
- ATP6V1G3 (101093576): V-type proton ATPase subunit G 3 [K02152]
- ATP6V1G1 (101098998): V-type proton ATPase subunit G 1 [K02152]
- ATP6V1H (101095225): LOW QUALITY PROTEIN: V-type proton ATPase subunit H [K02144]
- LAMTOR1 (101085237): ragulator complex protein LAMTOR1 [K20397]
- LAMTOR2 (101084677): ragulator complex protein LAMTOR2 [K20398]
- LAMTOR3 (101099376): ragulator complex protein LAMTOR3 isoform X1 [K04370]
- LAMTOR4 (101089667): ragulator complex protein LAMTOR4 isoform X1 [K20399]
- LAMTOR5 (101082839): ragulator complex protein LAMTOR5 [K16344]
- FLCN (101081509): folliculin [K09594]
- FNIP1 (101093329): folliculin-interacting protein 1 isoform X2 [K20400]
- FNIP2 (101087475): folliculin-interacting protein 2 isoform X1 [K20401]
- RRAGB (101097215): ras-related GTP-binding protein B isoform X1 [K16185]
- RRAGA (101097430): ras-related GTP-binding protein A [K16185]
- RRAGD (101094102): ras-related GTP-binding protein D [K16186]
- RRAGC (102901371): LOW QUALITY PROTEIN: ras-related GTP-binding protein C [K16186]
- SESN2 (101091128): sestrin-2 [K20394]
- CASTOR1 (101090554): cytosolic arginine sensor for mTORC1 subunit 1 isoform X4 [K23080]
- CASTOR2 (101099347): cytosolic arginine sensor for mTORC1 subunit 2 [K23081]
- MIOS (102899624): GATOR complex protein MIOS [K20407]
- SEH1L (101094793): nucleoporin SEH1 isoform X2 [K14299]
- WDR24 (101087801): GATOR complex protein WDR24 [K20408]
- WDR59 (101089819): GATOR complex protein WDR59 isoform X2 [K20409]
- SEC13 (101087389): protein SEC13 homolog isoform X2 [K14004]
- DEPDC5 (101099661): GATOR complex protein DEPDC5 isoform X1 [K20404]
- NPRL2 (101095158): GATOR complex protein NPRL2 [K20405]
- NPRL3 (101097534): GATOR complex protein NPRL3 isoform X5 [K20406]
- SKP2 (101099275): S-phase kinase-associated protein 2 isoform X1 [K03875]
- RNF152 (101082097): E3 ubiquitin-protein ligase RNF152 [K15705; EC 2.3.2.27]
- RPTOR (101086862): regulatory-associated protein of mTOR isoform X1 [K07204]
- AKT1S1 (101100932): proline-rich AKT1 substrate 1 isoform X1 [K16184]
- MTOR (101098152): serine/threonine-protein kinase mTOR isoform X1 [K07203; EC 2.7.11.1]
- DEPTOR (101098686): DEP domain-containing mTOR-interacting protein [K20402]
- MLST8 (101081776): target of rapamycin complex subunit LST8 [K08266]
- TELO2 (101085261): telomere length regulation protein TEL2 homolog isoform X2 [K11137]
- TTI1 (101099197): LOW QUALITY PROTEIN: TELO2-interacting protein 1 homolog [K20403]
- CLIP1 (101091733): CAP-Gly domain-containing linker protein 1 isoform X1 [K10421]
- GRB10 (101083918): growth factor receptor-bound protein 10 isoform X1 [K20064]
- LPIN1 (101085623): phosphatidate phosphatase LPIN1 isoform X5 [K15728; EC 3.1.3.4]
- LPIN3 (101096222): phosphatidate phosphatase LPIN3 isoform X3 [K15728; EC 3.1.3.4]
- LPIN2 (101087178): phosphatidate phosphatase LPIN2 isoform X1 [K15728; EC 3.1.3.4]
- ULK1 (101098658): serine/threonine-protein kinase ULK1 [K21357; EC 2.7.11.1]
- ULK2 (101083981): LOW QUALITY PROTEIN: serine/threonine-protein kinase ULK2 [K08269; EC 2.7.11.1]
- EIF4EBP1 (101088571): eukaryotic translation initiation factor 4E-binding protein 1 [K07205]
- EIF4E (101080377): eukaryotic translation initiation factor 4E isoform X2 [K03259]
- EIF4E2 (101099142): eukaryotic translation initiation factor 4E type 2 isoform X2 [K03259]
- EIF4E1B (101088140): eukaryotic translation initiation factor 4E type 1B [K03259]
- RPS6KB2 (101091812): ribosomal protein S6 kinase beta-2 isoform X3 [K04688; EC 2.7.11.1]
- RPS6KB1 (101092561): ribosomal protein S6 kinase beta-1 isoform X1 [K04688; EC 2.7.11.1]
- EIF4B (101081817): eukaryotic translation initiation factor 4B isoform X2 [K03258]
- RPS6 (101098495): 40S ribosomal protein S6 [K02991]
- 101089756: LOW QUALITY PROTEIN: 40S ribosomal protein S6-like [K02991]
- STRADA (101095531): STE20-related kinase adapter protein alpha isoform X1 [K08271]
- STRADB (101094615): STE20-related kinase adapter protein beta [K17532]
- STK11 (101085024): serine/threonine-protein kinase STK11 isoform X2 [K07298; EC 2.7.11.1]
- CAB39L (101094151): LOW QUALITY PROTEIN: calcium-binding protein 39-like [K08272]
- CAB39 (101090379): calcium-binding protein 39 [K08272]
- PRKAA2 (101096000): 5'-AMP-activated protein kinase catalytic subunit alpha-2 isoform X1 [K07198; EC 2.7.11.31]
- PRKAA1 (101095885): 5'-AMP-activated protein kinase catalytic subunit alpha-1 isoform X3 [K07198; EC 2.7.11.31]
- TSC1 (101101514): hamartin isoform X1 [K07206]
- TSC2 (101082969): LOW QUALITY PROTEIN: tuberin [K07207]
- TBC1D7 (101090689): TBC1 domain family member 7 isoform X1 [K20396]
- RHEB (101083160): GTP-binding protein Rheb [K07208]
- DDIT4 (101082094): DNA damage-inducible transcript 4 protein [K08270]
- WNT1 (101094190): proto-oncogene Wnt-1 [K03209]
- WNT2 (493672): protein Wnt-2 precursor [K00182]
- WNT2B (101080904): protein Wnt-2b [K00182]
- WNT3 (101088533): proto-oncogene Wnt-3 [K00312]
- WNT3A (101080607): protein Wnt-3a [K00312]
- WNT4 (101095185): protein Wnt-4 isoform X1 [K00408]
- WNT5B (101085809): protein Wnt-5b [K00444]
- WNT5A (101080694): protein Wnt-5a isoform X1 [K00444]
- WNT6 (101099392): protein Wnt-6 [K00445]
- WNT7A (101083664): protein Wnt-7a [K00572]
- WNT7B (101095592): protein Wnt-7b isoform X1 [K00572]
- WNT8A (101089489): protein Wnt-8a [K00714]
- WNT8B (101096357): protein Wnt-8b [K00714]
- WNT9B (101080844): LOW QUALITY PROTEIN: protein Wnt-9b [K01064]
- WNT9A (111560436): protein Wnt-9a isoform X1 [K01064]
- WNT10A (101092455): protein Wnt-10a [K01357]
- WNT10B (101093948): protein Wnt-10b [K01357]
- WNT11 (101100080): protein Wnt-11 [K01384]
- WNT16 (101090252): protein Wnt-16 [K01558]
- FZD1 (101082735): frizzled-1 [K02432]
- FZD7 (101087255): frizzled-7 [K02432]
- FZD2 (101085253): frizzled-2 [K02235]
- FZD3 (101095250): frizzled-3 isoform X1 [K02329]
- FZD4 (101093710): frizzled-4 isoform X1 [K02354]
- FZD8 (101101229): frizzled-8 [K02375]
- FZD5 (101097508): frizzled-5 [K02375]
- FZD6 (101101443): frizzled-6 [K02376]
- FZD9 (101087697): frizzled-9 [K02842]
- FZD10 (101081169): frizzled-10 [K02842]
- LRP5 (101084481): low-density lipoprotein receptor-related protein 5 [K03068]
- LRP6 (101082246): low-density lipoprotein receptor-related protein 6 [K03068]
- DVL2 (101094385): segment polarity protein dishevelled homolog DVL-2 isoform X1 [K02353]
- DVL1 (101084782): segment polarity protein dishevelled homolog DVL-1 isoform X1 [K02353]
- DVL3 (101095675): segment polarity protein dishevelled homolog DVL-3 isoform X2 [K02353]
- GSK3B (101081660): glycogen synthase kinase-3 beta isoform X2 [K03083; EC 2.7.11.26]
- TNF (493755): tumor necrosis factor precursor [K03156]
- TNFRSF1A (493957): tumor necrosis factor receptor superfamily member 1A precursor [K03158]
- IKBKB (100142682): inhibitor of nuclear factor kappa-B kinase subunit beta isoform X2 [K07209; EC 2.7.11.10]
- INS (493804): insulin precursor [K04526]
- IGF1 (101101237): insulin-like growth factor I isoform X3 [K05459]
- INSR (100127108): insulin receptor isoform X1 [K04527; EC 2.7.10.1]
- IGF1R (100500937): insulin-like growth factor 1 receptor isoform X1 [K05087; EC 2.7.10.1]
- GRB2 (101099916): growth factor receptor-bound protein 2 isoform X1 [K04364]
- SOS1 (101098862): son of sevenless homolog 1 isoform X1 [K03099]
- SOS2 (101088847): LOW QUALITY PROTEIN: son of sevenless homolog 2 [K03099]
- HRAS (751103): GTPase HRas isoform X1 [K02833]
- KRAS (751104): GTPase KRas [K07827]
- NRAS (751105): GTPase NRas [K07828]
- BRAF (101092346): serine/threonine-protein kinase B-raf isoform X4 [K04365; EC 2.7.11.1]
- RAF1 (101096047): RAF proto-oncogene serine/threonine-protein kinase isoform X2 [K04366; EC 2.7.11.1]
- MAP2K1 (101081387): dual specificity mitogen-activated protein kinase kinase 1 isoform X2 [K04368; EC 2.7.12.2]
- MAP2K2 (101100281): dual specificity mitogen-activated protein kinase kinase 2 isoform X1 [K04369; EC 2.7.12.2]
- MAPK1 (101087614): mitogen-activated protein kinase 1 [K04371; EC 2.7.11.24]
- MAPK3 (101087958): mitogen-activated protein kinase 3 [K04371; EC 2.7.11.24]
- RPS6KA3 (101082546): ribosomal protein S6 kinase alpha-3 isoform X3 [K04373; EC 2.7.11.1]
- RPS6KA1 (101086492): ribosomal protein S6 kinase alpha-1 isoform X2 [K04373; EC 2.7.11.1]
- RPS6KA2 (101099466): ribosomal protein S6 kinase alpha-2 isoform X1 [K04373; EC 2.7.11.1]
- RPS6KA6 (101094163): ribosomal protein S6 kinase alpha-6 [K04373; EC 2.7.11.1]
- IRS1 (101087257): insulin receptor substrate 1 [K16172]
- PIK3R1 (100271864): phosphatidylinositol 3-kinase regulatory subunit alpha isoform X3 [K02649]
- PIK3R3 (101093286): phosphatidylinositol 3-kinase regulatory subunit gamma isoform X1 [K02649]
- PIK3R2 (101093586): phosphatidylinositol 3-kinase regulatory subunit beta [K02649]
- PIK3CD (101094274): phosphatidylinositol 4,5-bisphosphate 3-kinase catalytic subunit delta isoform isoform X1 [K00922; EC 2.7.1.153]
- PIK3CB (101091892): LOW QUALITY PROTEIN: phosphatidylinositol 4,5-bisphosphate 3-kinase catalytic subunit beta isoform [K00922; EC 2.7.1.153]
- PIK3CA (101097413): phosphatidylinositol 4,5-bisphosphate 3-kinase catalytic subunit alpha isoform [K00922; EC 2.7.1.153]
- PTEN (101091813): phosphatidylinositol 3,4,5-trisphosphate 3-phosphatase and dual-specificity protein phosphatase PTEN isoform X1 [K01110; EC 3.1.3.16, 3.1.3.48, 3.1.3.67]
- PDPK1 (101101686): 3-phosphoinositide-dependent protein kinase 1 isoform X2 [K06276; EC 2.7.11.1]
- AKT1 (101087931): RAC-alpha serine/threonine-protein kinase [K04456; EC 2.7.11.1]
- AKT3 (101092818): RAC-gamma serine/threonine-protein kinase isoform X2 [K04456; EC 2.7.11.1]
- AKT2 (100499544): RAC-beta serine/threonine-protein kinase isoform X1 [K04456; EC 2.7.11.1]
- CHUK (101095617): inhibitor of nuclear factor kappa-B kinase subunit alpha isoform X1 [K04467; EC 2.7.11.10]
- MAPKAP1 (101084749): target of rapamycin complex 2 subunit MAPKAP1 isoform X3 [K20410]
- RICTOR (101096206): rapamycin-insensitive companion of mTOR isoform X1 [K08267]
- PRR5 (102899833): proline-rich protein 5 isoform X1 [K20411]
- PRR5L (101099499): proline-rich protein 5-like isoform X1 [K20411]
- RHOA (101084011): transforming protein RhoA [K04513]
- PRKCA (101086433): protein kinase C alpha type isoform X1 [K02677; EC 2.7.11.13]
- PRKCB (101088970): protein kinase C beta type isoform X3 [K19662; EC 2.7.11.13]
- PRKCG (101082196): protein kinase C gamma type [K19663; EC 2.7.11.13]
- SGK1 (101098954): serine/threonine-protein kinase Sgk1 isoform X4 [K13302; EC 2.7.11.1]
